# Two-component system - Azospirillum ramasamyi
KEGG pathway azm02020
Organism: Azospirillum ramasamyi (Prokaryotes > Bacteria > Alphaproteobacteria > Azospirillum)
The steps and any description are KEGG's general ones. This genome's genes are matched to them by orthology.
Class: Environmental Information Processing > Signal transduction

## Interactions and regulation (reference wiring, genes placed by orthology)
* DM194_19075 [narL] group (DM194_19075 [narL], DM194_08245 [narL], DM194_05395 [narL], DM194_08250 [narL], DM194_18450 [narL], DM194_24535 [narL], DM194_07405 [narL]) induces expression of DM194_21675 [narG], narH, narJ, narI and fdnG.
* Potassium cation is linked to DM194_05205 [envZ] (relation type not given).
* DM194_05205 [envZ] activates DM194_05200 [ompR] by phosphorylation.
* Trimethylamine N-oxide is linked to torS/DM194_02385 [torS] (relation type not given).
* torS/DM194_02385 [torS] activates DM194_18875 [torR]/DM194_23480 [torR] by phosphorylation.
* Potassium cation activates DM194_27110 [kdpD].
* DM194_27110 [kdpD] activates DM194_27105 [kdpE] by phosphorylation.
* DM194_27105 [kdpE] induces expression of DM194_27125 [kdpA], kdpB and DM194_27115 [kdpC].
* DM194_20845 [tctE] activates DM194_20840 [tctD] by phosphorylation.
* DM194_20840 [tctD] induces expression of DM194_01755 [tctA]/DM194_17435 [tctA]/DM194_20830 [tctA], DM194_17430 [tctB]/DM194_20825 [tctB]/DM194_01750 [tctB] and DM194_20815 [tctC] group (DM194_20815 [tctC], DM194_20820 [tctC], DM194_17425 [tctC], DM194_01745 [tctC], DM194_01060 [tctC]).
* DM194_06640 [glnD] activates DM194_07125 [glnB].
* DM194_07125 [glnB] activates DM194_04655 [glnL].
* DM194_04655 [glnL] activates ntrC by phosphorylation.
* ntrC induces expression of glnA/DM194_17635 [glnA].
* Nitrogen is linked to DM194_04655 [glnL] and DM194_04645 [ntrY] (relation type not given).
* DM194_04645 [ntrY] activates DM194_04640 [ntrX] by phosphorylation.
* DM194_04640 [ntrX] induces expression of nifA.
* DM194_18680 [pgtC] activates DM194_18685 [pgtB].
* DM194_18685 [pgtB] activates DM194_18690 [pgtA] by phosphorylation.
* Succinate/(S)-Malate/L-Aspartate is linked to DM194_13465 [dctB] (relation type not given).
* DM194_13465 [dctB] activates DM194_13470 [dctD] by phosphorylation.
* DM194_13470 [dctD] induces expression of DM194_13460 [dctA].
* Hydrogen is linked to the complex of DM194_16950 [hupU] + DM194_22550 [hupV]/DM194_16945 [hupV] (relation type not given).
* The complex of DM194_16950 [hupU] + DM194_22550 [hupV]/DM194_16945 [hupV] activates DM194_16955 [hupT].
* DM194_16955 [hupT] inhibits DM194_16905 [hupR] by phosphorylation.
* DM194_16905 [hupR] induces expression of DM194_16895 [hyaA], DM194_16890 [hyaB] and cybH.
* DM194_11390 [chvG]/DM194_15540 [chvG] activates DM194_15535 [chvI]/DM194_11395 [chvI] by phosphorylation.
* The complex of DM194_20355 [cheA] group (DM194_20355 [cheA], DM194_06465 [cheA], DM194_08980 [cheA], DM194_24600 [cheA], DM194_23040 [cheA]) + DM194_03520 [aer] group (DM194_03520 [aer], DM194_23355 [mcp], DM194_23540 [mcp], DM194_03895 [mcp], DM194_08260 [mcp], DM194_19640 [mcp], DM194_19805 [mcp], DM194_24125 [mcp], DM194_08745 [mcp], DM194_08990 [mcp], DM194_09010 [mcp], DM194_25040 [mcp], DM194_09730 [mcp], DM194_05400 [mcp], DM194_09805 [mcp], DM194_25340 [mcp], DM194_10430 [mcp], DM194_06490 [mcp], DM194_10690 [mcp], DM194_02280 [mcp], DM194_06495 [mcp], DM194_02430 [mcp], DM194_07295 [mcp], DM194_15745 [mcp], DM194_03010 [mcp], DM194_03150 [mcp], DM194_16015 [mcp], DM194_23070 [mcp], DM194_03180 [mcp], DM194_09585 [mcp]) + DM194_20330 [cheW] group (DM194_20330 [cheW], DM194_08985 [cheW], DM194_20340 [cheW], DM194_24605 [cheW], DM194_23065 [cheW]) activates DM194_03525 [cheY] group (DM194_03525 [cheY], DM194_08975 [cheY], DM194_20465 [cheY], DM194_24610 [cheY], DM194_07375 [cheY], DM194_23045 [cheY], DM194_12060 [cheY]) and DM194_06470 [cheB] group (DM194_06470 [cheB], DM194_19055 [cheB], DM194_06475 [cheB], DM194_09005 [cheB], DM194_20360 [cheB], DM194_24615 [cheB], DM194_23060 [cheB], DM194_19060 [cheBR], DM194_18005 [cheBR]) by phosphorylation.
* DM194_06470 [cheB] group inhibits DM194_03520 [aer] group by demethylation.
* DM194_06485 [cheR] group (DM194_06485 [cheR], DM194_08995 [cheR], DM194_20335 [cheR], DM194_24620 [cheR], DM194_23050 [cheR], DM194_19060 [cheBR], DM194_18005 [cheBR]) activates DM194_03520 [aer] group by methylation.
* DM194_06965 [pleD] is linked to 3',5'-Cyclic diGMP (relation type not given).
* DM194_06970 [divK]/DM194_15600 [divK] indirectly inhibits DM194_22240 [cckA]/DM194_03590 [cckA]/DM194_05700 [cckA].
* DM194_22240 [cckA]/DM194_03590 [cckA]/DM194_05700 [cckA] activates DM194_24595 [chpT] by phosphorylation.
* DM194_24595 [chpT] activates DM194_26035 [ctrA]/DM194_24640 [ctrA] by phosphorylation.
* Succinate/Fumarate is linked to DM194_02880 [dctS] (relation type not given).
* DM194_02880 [dctS] activates DM194_02875 [dctR] by phosphorylation.
* DM194_02875 [dctR] induces expression of DM194_02885 [dctP], DM194_02890 [dctQ] and DM194_25655 [dctM] group (DM194_25655 [dctM], DM194_25680 [dctM], DM194_15670 [dctM], DM194_20665 [dctM], DM194_02895 [dctM]).
* Oxygen is linked to DM194_20575 [fixL]/DM194_21255 [fixL] (relation type not given).
* DM194_20575 [fixL]/DM194_21255 [fixL] activates fixJ group (fixJ, DM194_10265 [fixJ], DM194_20580 [fixJ], DM194_21245 [fixJ]) by phosphorylation.
* fixJ group induces expression of nifA.
* rpoN induces expression of DM194_13280 [aauS].
* DM194_13280 [aauS] activates DM194_13275 [aauR] by phosphorylation.
* L-Glutamate is linked to DM194_13280 [aauS] (relation type not given).
* DM194_22225 [rpfG] acts indirectly on rpoN.
* DM194_22425 [regB]/DM194_24740 [regB] activates DM194_22420 [regA]/DM194_24735 [regA] by phosphorylation.
* DM194_22420 [regA]/DM194_24735 [regA] induces expression of DM194_10695 [CYC] group (DM194_10695 [CYC], DM194_09775 [CYC], DM194_12900 [CYC], DM194_20175 [CYC], DM194_00750 [CYC]), nifA, petA, DM194_18300 [fbcH], DM194_18305 [CYC1]/DM194_18300 [fbcH], ccoN, ccoO, DM194_10335 [ccoQ], ccoP, DM194_18350 [cydA] and cydB.

## Genes
* DM194_02505: response regulator [K07657]
* phoB (DM194_11590): phosphate regulon transcriptional regulatory protein PhoB [K07657]
* DM194_11610: phosphate ABC transporter substrate-binding protein [K02040]
* DM194_25780: phosphate ABC transporter substrate-binding protein PstS [K02040]
* DM194_05205: two-component sensor histidine kinase [K07638; EC 2.7.13.3]
* DM194_05200: DNA-binding response regulator [K07659]
* DM194_06110: serine protease [K04771; EC 3.4.21.107]
* DM194_03550: serine protease [K04771; EC 3.4.21.107]
* DM194_25520: serine protease [K04771; EC 3.4.21.107]
* DM194_24530: serine protease [K04771; EC 3.4.21.107]
* DM194_03785: efflux RND transporter periplasmic adaptor subunit [K07799]
* DM194_24085: acriflavine resistance protein B [K07788]
* DM194_02290: flagellin [K02406]
* DM194_13650: flagellin [K02406]
* DM194_26030: flagellin [K02406]
* motA (DM194_26140): flagellar motor stator protein MotA [K02556]
* DM194_20500: flagellar motor protein MotA [K02556]
* motA (DM194_12175): flagellar motor stator protein MotA [K02556]
* DM194_27110: two-component sensor histidine kinase [K07646; EC 2.7.13.3]
* DM194_27105: DNA-binding response regulator [K07667]
* DM194_27125: potassium-transporting ATPase subunit KdpA [K01546]
* kdpB (DM194_27120): K(+)-transporting ATPase subunit B [K01547; EC 7.2.2.6]
* DM194_27115: potassium-transporting ATPase subunit C [K01548]
* DM194_02385: histidine kinase [K07647; EC 2.7.13.3]
* torS (DM194_18880): TMAO reductase system sensor histidine kinase/response regulator TorS [K07647; EC 2.7.13.3]
* DM194_18875: two-component system response regulator TorR [K07772]
* DM194_23480: DNA-binding response regulator [K07772]
* DM194_20845: histidine kinase [K07649; EC 2.7.13.3]
* DM194_20840: DNA-binding response regulator [K07774]
* DM194_01755: tripartite tricarboxylate transporter permease [K07793]
* DM194_17435: C4-dicarboxylate ABC transporter permease [K07793]
* DM194_20830: tripartite tricarboxylate transporter permease [K07793]
* DM194_17430: tripartite tricarboxylate transporter TctB family protein [K07794]
* DM194_20825: tripartite tricarboxylate transporter TctB family protein [K07794]
* DM194_01750: tripartite tricarboxylate transporter TctB family protein [K07794]
* DM194_20815: tripartite tricarboxylate transporter substrate binding protein [K07795]
* DM194_20820: tripartite tricarboxylate transporter substrate binding protein [K07795]
* DM194_17425: tripartite tricarboxylate transporter substrate binding protein [K07795]
* DM194_01745: tripartite tricarboxylate transporter substrate binding protein [K07795]
* DM194_01060: tripartite tricarboxylate transporter substrate binding protein [K07795]
* DM194_10305: heme A synthase [K02259; EC 1.17.99.9]
* DM194_12465: chromosomal replication initiator protein DnaA [K02313]
* DM194_11390: histidine kinase [K14980; EC 2.7.13.3]
* DM194_15540: sensor histidine kinase [K14980; EC 2.7.13.3]
* DM194_15535: DNA-binding response regulator [K14981]
* DM194_11395: DNA-binding response regulator [K14981]
* DM194_11510: D-alanyl-D-alanine dipeptidase [K08641; EC 3.4.13.22]
* DM194_02655: CoA ester lyase [K01644; EC 4.1.3.34]
* DM194_17075: triphosphoribosyl-dephospho-CoA protein [K05966; EC 2.4.2.52]
* DM194_19075: DNA-binding response regulator [K07684]
* DM194_08245: DNA-binding response regulator [K07684]
* DM194_05395: DNA-binding response regulator [K07684]
* DM194_08250: DNA-binding response regulator [K07684]
* DM194_18450: DNA-binding response regulator [K07684]
* DM194_24535: DNA-binding response regulator [K07684]
* DM194_07405: DNA-binding response regulator [K07684]
* DM194_21675: nitrate reductase subunit alpha [K00370; EC 1.7.5.1, 1.7.99.-]
* narH (DM194_21680): nitrate reductase subunit beta [K00371; EC 1.7.5.1, 1.7.99.-]
* narI (DM194_21690): respiratory nitrate reductase subunit gamma [K00374; EC 1.7.5.1, 1.7.99.-]
* narJ (DM194_21685): nitrate reductase molybdenum cofactor assembly chaperone [K00373]
* fdnG (DM194_14325): formate dehydrogenase-N subunit alpha [K08348; EC 1.17.5.3]
* DM194_06640: [protein-PII] uridylyltransferase [K00990; EC 2.7.7.59]
* DM194_07125: hypothetical protein [K04751]
* DM194_04655: two-component sensor histidine kinase [K07708; EC 2.7.13.3]
* ntrC (DM194_04650): nitrogen regulation protein NR(I) [K07712]
* DM194_17635: glutamine synthetase [K01915; EC 6.3.1.2]
* glnA (DM194_07130): type I glutamate--ammonia ligase [K01915; EC 6.3.1.2]
* DM194_04645: two-component sensor histidine kinase [K13598; EC 2.7.13.3]
* DM194_04640: sigma-54-dependent Fis family transcriptional regulator [K13599]
* nifA (DM194_08465): nif-specific transcriptional activator NifA [K02584]
* DM194_23910: acetyl-CoA--acetoacetyl-CoA transferase subunit alpha [K01034; EC 2.8.3.8, 2.8.3.9]
* DM194_23915: succinyl-CoA--3-ketoacid-CoA transferase [K01035; EC 2.8.3.8, 2.8.3.9]
* DM194_19325: acetyl-CoA C-acyltransferase [K00626; EC 2.3.1.9]
* DM194_17015: acetyl-CoA C-acyltransferase [K00626; EC 2.3.1.9]
* DM194_08800: acetyl-CoA C-acetyltransferase [K00626; EC 2.3.1.9]
* DM194_14530: acetyl-CoA C-acetyltransferase [K00626; EC 2.3.1.9]
* DM194_18680: ABC transporter substrate-binding protein [K08478]
* DM194_18685: histidine kinase [K08475; EC 2.7.13.3]
* DM194_18690: Fis family transcriptional regulator [K08476]
* DM194_13465: sensor histidine kinase [K10125; EC 2.7.13.3]
* DM194_13470: Fis family transcriptional regulator [K10126]
* DM194_13460: glutamate/aspartate:proton symporter GltP [K11103]
* rpoN (DM194_11035): RNA polymerase sigma-54 factor [K03092]
* DM194_16950: HupU protein [K23548; EC 1.12.99.6]
* DM194_22550: hydrogenase [K23549; EC 1.12.99.6]
* DM194_16945: HupV protein [K23549; EC 1.12.99.6]
* DM194_16955: PAS domain-containing sensor histidine kinase [K19661; EC 2.7.13.3]
* DM194_16905: sigma-54-dependent Fis family transcriptional regulator [K19641]
* DM194_16895: uptake hydrogenase small subunit [K06282; EC 1.12.99.6]
* DM194_16890: hydrogenase 1 large subunit [K06281; EC 1.12.99.6]
* cybH (DM194_16885): Ni/Fe-hydrogenase, b-type cytochrome subunit [K03620]
* DM194_06485: methyltransferase [K00575; EC 2.1.1.80]
* DM194_08995: chemotaxis protein [K00575; EC 2.1.1.80]
* DM194_20335: protein-glutamate O-methyltransferase CheR [K00575; EC 2.1.1.80]
* DM194_24620: chemotaxis protein CheR [K00575; EC 2.1.1.80]
* DM194_23050: chemotaxis protein [K00575; EC 2.1.1.80]
* DM194_19060: methyltransferase [K13924; EC 2.1.1.80, 3.1.1.61]
* DM194_18005: chemotaxis protein [K13924; EC 2.1.1.80, 3.1.1.61]
* DM194_23355: methyl-accepting chemotaxis protein [K03406]
* DM194_23540: methyl-accepting chemotaxis protein [K03406]
* DM194_03895: hypothetical protein [K03406]
* DM194_08260: chemotaxis protein [K03406]
* DM194_19640: methyl-accepting chemotaxis protein [K03406]
* DM194_19805: methyl-accepting chemotaxis protein [K03406]
* DM194_24125: methyl-accepting chemotaxis protein [K03406]
* DM194_08745: methyl-accepting chemotaxis protein [K03406]
* DM194_08990: methyl-accepting chemotaxis protein [K03406]
* DM194_09010: methyl-accepting chemotaxis protein [K03406]
* DM194_25040: methyl-accepting chemotaxis protein [K03406]
* DM194_09730: hypothetical protein [K03406]
* DM194_05400: methyl-accepting chemotaxis protein [K03406]
* DM194_09805: methyl-accepting chemotaxis protein [K03406]
* DM194_25340: methyl-accepting chemotaxis receptor [K03406]
* DM194_10430: methyl-accepting chemotaxis protein [K03406]
* DM194_06490: chemotaxis protein [K03406]
* DM194_10690: methyl-accepting chemotaxis protein [K03406]
* DM194_02280: methyl-accepting chemotaxis protein [K03406]
* DM194_06495: methyl-accepting chemotaxis protein [K03406]
* DM194_02430: chemotaxis protein [K03406]
* DM194_07295: hypothetical protein [K03406]
* DM194_15745: methyl-accepting chemotaxis protein [K03406]
* DM194_03010: chemotaxis protein [K03406]
* DM194_03150: methyl-accepting chemotaxis protein [K03406]
* DM194_16015: histidine kinase [K03406]
* DM194_23070: methyl-accepting chemotaxis protein [K03406]
* DM194_03180: chemotaxis protein [K03406]
* DM194_09585: methyl-accepting chemotaxis protein [K03406]
* DM194_03520: chemotaxis protein [K03776]
* DM194_20330: chemotaxis protein CheW [K03408]
* DM194_08985: chemotaxis protein CheW [K03408]
* DM194_20340: chemotaxis protein CheW [K03408]
* DM194_24605: chemotaxis protein CheW [K03408]
* DM194_23065: chemotaxis protein CheW [K03408]
* DM194_20355: hybrid sensor histidine kinase/response regulator [K03407; EC 2.7.13.3]
* DM194_06465: chemotaxis protein CheW [K03407; EC 2.7.13.3]
* DM194_08980: chemotaxis protein CheA [K03407; EC 2.7.13.3]
* DM194_24600: hybrid sensor histidine kinase/response regulator [K03407; EC 2.7.13.3]
* DM194_23040: chemotaxis protein CheA [K03407; EC 2.7.13.3]
* DM194_03525: response regulator [K03413]
* DM194_08975: response regulator [K03413]
* DM194_20465: response regulator [K03413]
* DM194_24610: response regulator [K03413]
* DM194_07375: response regulator [K03413]
* DM194_23045: response regulator [K03413]
* DM194_12060: response regulator [K03413]
* DM194_06470: response regulator [K03412; EC 3.1.1.61, 3.5.1.44]
* DM194_19055: chemotaxis protein CheB [K03412; EC 3.1.1.61, 3.5.1.44]
* DM194_06475: chemotaxis response regulator protein-glutamate methylesterase [K03412; EC 3.1.1.61, 3.5.1.44]
* DM194_09005: chemotaxis response regulator protein-glutamate methylesterase [K03412; EC 3.1.1.61, 3.5.1.44]
* DM194_20360: chemotaxis response regulator protein-glutamate methylesterase [K03412; EC 3.1.1.61, 3.5.1.44]
* DM194_24615: chemotaxis response regulator protein-glutamate methylesterase [K03412; EC 3.1.1.61, 3.5.1.44]
* DM194_23060: chemotaxis response regulator protein-glutamate methylesterase [K03412; EC 3.1.1.61, 3.5.1.44]
* DM194_20130: ATPase [K11354; EC 2.7.13.3]
* DM194_06965: PleD family two-component system response regulator [K02488; EC 2.7.7.65]
* DM194_06970: response regulator [K11443]
* DM194_15600: response regulator [K11443]
* DM194_22240: hypothetical protein [K13587; EC 2.7.13.3]
* DM194_03590: hybrid sensor histidine kinase/response regulator [K13587; EC 2.7.13.3]
* DM194_05700: hybrid sensor histidine kinase/response regulator [K13587; EC 2.7.13.3]
* DM194_24595: hypothetical protein [K13588]
* DM194_26035: DNA-binding response regulator [K13584]
* DM194_24640: DNA-binding response regulator [K13584]
* DM194_25220: sigma-54-dependent Fis family transcriptional regulator [K10912]
* DM194_02880: PAS domain-containing sensor histidine kinase [K11711; EC 2.7.13.3]
* DM194_02875: DNA-binding response regulator [K11712]
* DM194_02885: C4-dicarboxylate ABC transporter [K11688]
* DM194_02890: TRAP transporter small permease [K11689]
* DM194_25655: TRAP transporter large permease [K11690]
* DM194_25680: C4-dicarboxylate ABC transporter permease [K11690]
* DM194_15670: hypothetical protein [K11690]
* DM194_20665: C4-dicarboxylate ABC transporter permease [K11690]
* DM194_02895: C4-dicarboxylate ABC transporter permease [K11690]
* DM194_20575: histidine kinase [K14986; EC 2.7.13.3]
* DM194_21255: PAS domain-containing sensor histidine kinase [K14986; EC 2.7.13.3]
* DM194_10265: DNA-binding response regulator [K14987]
* DM194_20580: DNA-binding response regulator [K14987]
* DM194_21245: response regulator [K14987]
* fixJ (DM194_21250): DNA-binding response regulator [K14987]
* DM194_20505: sigma-54-dependent Fis family transcriptional regulator [K10943]
* DM194_13280: sensor histidine kinase [K17060; EC 2.7.13.3]
* DM194_13275: Fis family transcriptional regulator [K17061]
* DM194_22225: two-component system response regulator [K13815]
* DM194_06445: Crp/Fnr family transcriptional regulator [K10914]
* DM194_23930: Crp/Fnr family transcriptional regulator [K10914]
* DM194_20925: Crp/Fnr family transcriptional regulator [K10914]
* DM194_00985: glutaminase [K01425; EC 3.5.1.2]
* DM194_22425: sensor histidine kinase [K15011; EC 2.7.13.3]
* DM194_24740: sensor histidine kinase [K15011; EC 2.7.13.3]
* DM194_22420: DNA-binding response regulator [K15012]
* DM194_24735: two-component system response regulator [K15012]
* petA (DM194_18295): ubiquinol-cytochrome c reductase iron-sulfur subunit [K00411; EC 7.1.1.8]
* DM194_18305: cytochrome c1 [K00413]
* DM194_18300: cytochrome b [K00410]
* DM194_10695: chemotaxis protein [K08738]
* DM194_09775: chemotaxis protein [K08738]
* DM194_12900: cytochrome c family protein [K08738]
* DM194_20175: hypothetical protein [K08738]
* DM194_00750: cytochrome c family protein [K08738]
* ccoN (DM194_10345): cytochrome-c oxidase, cbb3-type subunit I [K00404; EC 7.1.1.9]
* ccoO (DM194_10340): cytochrome-c oxidase, cbb3-type subunit II [K00405]
* DM194_10335: cbb3-type cytochrome c oxidase subunit 3 [K00407]
* ccoP (DM194_10330): cytochrome-c oxidase, cbb3-type subunit III [K00406]
* DM194_18350: cytochrome ubiquinol oxidase subunit I [K00425; EC 7.1.1.7]
* cydB (DM194_18355): cytochrome d ubiquinol oxidase subunit II [K00426; EC 7.1.1.7]
* DM194_06035: hypothetical protein [K12340]
* DM194_05245: sugar transporter [K01991]
* DM194_01490: polysaccharide export protein [K01991]
* DM194_11140: low molecular weight phosphotyrosine protein phosphatase [K25307; EC 3.1.3.48]
* DM194_22400: nucleotide sugar dehydrogenase [K02472; EC 1.1.1.336]
* DM194_23795: endoglucanase [K01179; EC 3.2.1.4]
* DM194_13755: endoglucanase [K01179; EC 3.2.1.4]
* DM194_19495: FecR family protein [K07165]
* DM194_06275: hybrid sensor histidine kinase/response regulator [K20975; EC 2.7.13.3]
* DM194_02185: hybrid sensor histidine kinase/response regulator [K20975; EC 2.7.13.3]
* DM194_05965: hybrid sensor histidine kinase/response regulator [K20975; EC 2.7.13.3]
* DM194_19065: PAS domain-containing sensor histidine kinase [K20975; EC 2.7.13.3]
* DM194_14485: histidine kinase [K20975; EC 2.7.13.3]
* DM194_22715: hybrid sensor histidine kinase/response regulator [K20975; EC 2.7.13.3]
* DM194_15470: hybrid sensor histidine kinase/response regulator [K20975; EC 2.7.13.3]
* DM194_22850: hybrid sensor histidine kinase/response regulator [K20975; EC 2.7.13.3]
* DM194_24445: histidine kinase [K20975; EC 2.7.13.3]
* DM194_09455: histidine kinase [K20975; EC 2.7.13.3]
* DM194_13710: hybrid sensor histidine kinase/response regulator [K20975; EC 2.7.13.3]
* DM194_14560: hybrid sensor histidine kinase/response regulator [K20975; EC 2.7.13.3]
* DM194_02100: anti-sigma factor antagonist [K20978]
* DM194_00815: anti-sigma factor antagonist [K20978]
